# CDH3
Organism: Canis lupus familiaris

Ligands in cell-cell communication lists:
1. CDH3: listed by ConnectomeDB2025; inferred from the human pair; PMID 28045038